A KEGG organism pathway
Organism: Microbulbifer celer (Prokaryotes > Bacteria > other Gammaproteobacteria > Microbulbifer)
The steps and any description are KEGG's general ones. This genome's genes are matched to them by orthology.

[Genes]
* LPW13_03265: undecaprenyl-phosphate glucose phosphotransferase [K03606; EC 2.7.8.31]
* cysE (LPW13_10740): serine O-acetyltransferase [K00640; EC 2.3.1.30]
* cysE (LPW13_17130): serine O-acetyltransferase [K00640; EC 2.3.1.30]
* LPW13_03275: hypothetical protein [K25903]
* LPW13_03280: hypothetical protein [K25904]

The pathway described above: Exopolysaccharide biosynthesis - Microbulbifer celer
KEGG pathway mcel00543
Class: Metabolism > Glycan biosynthesis and metabolism
